Selenocysteinyl-tRNA(Sec) biosynthesis in Streptomyces echinatus

Class: Aminoacyl-tRNA biosynthesis. Proteins placed by automatic annotation (unreviewed entries).

Sub-pathway: L-seryl-tRNA(Sec) from L-serine and tRNA(Sec)
Step 1 of 1: serine--tRNA ligase (EC 6.1.1.11). Genes: serS (FHS34_004416, A0A7W9PW05)
  tRNA(Ser) + L-serine + ATP = L-seryl-tRNA(Ser) + AMP + diphosphate + H(+) [RHEA:12292]
  tRNA(Sec) + L-serine + ATP = L-seryl-tRNA(Sec) + AMP + diphosphate + H(+) [RHEA:42580]

Sub-pathway: selenocysteinyl-tRNA(Sec) from L-seryl-tRNA(Sec) (bacterial route)
Step 1 of 1: L-seryl-tRNA(Sec) selenium transferase (EC 2.9.1.1). Genes: selA (FHS34_006545, A0A7W9UTW6)
  L-seryl-tRNA(Sec) + selenophosphate + H(+) = L-selenocysteinyl-tRNA(Sec) + phosphate [RHEA:22728]
